Protoheme biosynthesis in Fonsecaea nubica

Class: Porphyrin-containing compound metabolism. Proteins placed by automatic annotation (unreviewed entries).

Sub-pathway: protoheme from protoporphyrin-IX
Step 1 of 1: protoporphyrin ferrochelatase (EC 4.98.1.1). Genes: AYO20_11468 (A0A178BUV8)
  heme b + 2 H(+) = protoporphyrin IX + Fe(2+) [RHEA:22584]
